A KEGG organism pathway
Organism: Subtercola endophyticus (Prokaryotes > Bacteria > Actinomycetota > Subtercola)
Projected from a reference pathway through KEGG orthologs, so not all of it need apply to this organism.

Reactions:
- L-Selenocysteine => L-Alanine + Hydrogen selenide. L-Selenocysteine + Reduced acceptor <=> Hydrogen selenide + L-Alanine + Acceptor (R03599, EC 4.4.1.16). Catalysed by cysteine desulfurase / selenocysteine lyase: LQ955_17980.
- L-Selenocysteine => L-Selenocystathionine. O-Phosphorylhomoserine + L-Selenocysteine <=> L-Selenocystathionine + Orthophosphate (R04944, EC 2.5.1.48). Catalysed by cystathionine gamma-synthase: LQ955_13010.
- L-Selenocystathionine => Selenohomocysteine. L-Selenocystathionine + H2O <=> Selenohomocysteine + Ammonia + Pyruvate (R04941, EC 4.4.1.13). Catalysed by cysteine-S-conjugate beta-lyase: LQ955_00210.
- Selenohomocysteine => L-Selenomethionine. Selenohomocysteine + 5-Methyltetrahydropteroyltri-L-glutamate <=> L-Selenomethionine + Tetrahydropteroyltri-L-glutamate (R09365, EC 2.1.1.14). Catalysed by 5-methyltetrahydropteroyltriglutamate--homocysteine methyltransferase: LQ955_14895.
- L-Selenomethionine => Selenomethionyl-tRNA(Met). ATP + L-Selenomethionine + tRNA(Met) <=> AMP + Diphosphate + Selenomethionyl-tRNA(Met) (R04773, EC 6.1.1.10). Catalysed by methionyl-tRNA synthetase: metG (LQ955_02870).
- L-Selenocysteine => L-Selenocystathionine. O-Succinyl-L-homoserine + L-Selenocysteine <=> L-Selenocystathionine + Succinate (R04946, EC 2.5.1.48). Catalysed by cystathionine gamma-synthase: LQ955_13010.
- Selenate => Selenite. Selenite + H2O + Ferricytochrome c <=> Selenate + Ferrocytochrome c (R07229, EC 1.97.1.9). Catalysed by putative selenate reductase molybdopterin-binding subunit: LQ955_09920.
- Selenite => Hydrogen selenide. Hydrogen selenide + 3 NADP+ + 3 H2O <=> Selenite + 3 NADPH + 5 H+ (R03596, EC 1.8.1.9). Catalysed by thioredoxin reductase (NADPH): LQ955_04200, trxB (LQ955_15265).
- Methylselenic acid => Methaneselenol. 2 NADPH + 2 H+ + Methylselenic acid <=> 2 NADP+ + 2 H2O + Methaneselenol (R09372, EC 1.8.1.9). Catalysed by thioredoxin reductase (NADPH): LQ955_04200, trxB.

The pathway described above: Selenocompound metabolism - Subtercola endophyticus
KEGG pathway suba00450
Class: Metabolism > Metabolism of other amino acids
